# Coenzyme metabolism > iron-sulfur cluster assembly machinery > cytosolic CIA system > transfer phase > carrier protein (CIA2/AE7)

Organism: Dioscorea dumetorum
Source: MapMan bin assignment (PLAZA 5.0)

Genes assigned to this bin (3):
- DDU539G0047
- DDU565G0198
- DDU835G0025

Identifier: 7.11.3.2.2
Parent bin: Coenzyme metabolism > iron-sulfur cluster assembly machinery > cytosolic CIA system > transfer phase
